Organism: Streptomyces fungicidicus. Proteins placed by automatic annotation (unreviewed entries).

Other members. Genes: lspA (CNQ36_09210, A0A494V0M8)

Pathway: lipoprotein biosynthesis (signal peptide cleavage) (protein modification) in Streptomyces fungicidicus.
